Chromatin organisation > post-translational histone modification > histone methylation > lysine methylation > COMPASS histone trimethylation complex > auxiliary component S2Lb
Solanum lycopersicum, MapMan bin assignment (MapMan store resource 539)

Identifier: 12.3.1.1.1.4
Parent bin: Chromatin organisation > post-translational histone modification > histone methylation > lysine methylation > COMPASS histone trimethylation complex

Genes assigned to this bin (1):
- LOC101258611 (ubiquitin ligase complex subunit 1-like)
